# Photosynthesis > photophosphorylation > chlororespiration > NADH dehydrogenase-like (NDH) complex > assembly and maintenance > assembly factor (CRR41)

Organism: Musa acuminata
Source: MapMan bin assignment (PLAZA 5.0)

Genes assigned to this bin (1):
- Ma09_g25310

Identifier: 1.1.8.1.6.8
Parent bin: Photosynthesis > photophosphorylation > chlororespiration > NADH dehydrogenase-like (NDH) complex > assembly and maintenance
